Organism: Petunia axillaris
Source: MapMan bin assignment (PLAZA 5.0)

P1 family (10):
Peaxi162Scf00001g01039, Peaxi162Scf00029g02812, Peaxi162Scf00119g00052, Peaxi162Scf00119g00510, Peaxi162Scf00119g00519, Peaxi162Scf00119g00527, Peaxi162Scf00199g00810, Peaxi162Scf00324g00049, Peaxi162Scf00486g00096, Peaxi162Scf00945g00216

P2 family (13):
Peaxi162Scf00039g02111, Peaxi162Scf00758g00011, Peaxi162Scf00130g00726, Peaxi162Scf00551g00068, Peaxi162Scf00411g00817, Peaxi162Scf00285g00819, Peaxi162Scf00767g00017, Peaxi162Scf00038g02537, Peaxi162Scf00449g00212, Peaxi162Scf00548g00644, Peaxi162Scf00046g00530, Peaxi162Scf00002g00332, Peaxi162Scf00282g00222

P3 family (14):
Peaxi162Scf00009g00434, Peaxi162Scf00177g00620, Peaxi162Scf00177g00915, Peaxi162Scf00253g00217, Peaxi162Scf00253g00224, Peaxi162Scf00287g01112, Peaxi162Scf00287g01221, Peaxi162Scf00332g00341, Peaxi162Scf00346g00215, Peaxi162Scf00347g00332, Peaxi162Scf00451g00912, Peaxi162Scf00574g00092, Peaxi162Scf00689g00558, Peaxi162Scf01054g00032

P4 family (19):
Peaxi162Scf00209g00943, Peaxi162Scf00207g01361, Peaxi162Scf00647g00321, Peaxi162Scf00198g00036, Peaxi162Scf00495g00120, Peaxi162Scf00097g00027, Peaxi162Scf00208g00179, Peaxi162Scf00495g00121, Peaxi162Scf00038g01732, Peaxi162Scf00452g00223, Peaxi162Scf00195g00122, Peaxi162Scf00129g01123, Peaxi162Scf00177g00415, Peaxi162Scf00732g00248, Peaxi162Scf00045g02432, Peaxi162Scf00374g00007, Peaxi162Scf00097g00028, Peaxi162Scf00294g00616, Peaxi162Scf00015g00243

P5 family (1):
Peaxi162Scf00647g00521

MapMan bin: Solute transport > primary active transport > P-type ATPase superfamily
Identifier: 24.1.2
Parent bin: Solute transport > primary active transport
Child terms with annotated genes: Solute transport > primary active transport > P-type ATPase superfamily > P1 family (10); Solute transport > primary active transport > P-type ATPase superfamily > P2 family (13); Solute transport > primary active transport > P-type ATPase superfamily > P3 family (14); Solute transport > primary active transport > P-type ATPase superfamily > P4 family (19); Solute transport > primary active transport > P-type ATPase superfamily > P5 family (1)
